DTTP biosynthesis in Blastomyces gilchristii SLH14081

Class: Pyrimidine metabolism. Proteins placed by automatic annotation (unreviewed entries).

Member: thymidylate synthase (EC 2.1.1.45). Genes: BDBG_07184 (A0A179UXB6)
  dUMP + (6R)-5,10-methylene-5,6,7,8-tetrahydrofolate = 7,8-dihydrofolate + dTMP [RHEA:12104]
